Organism: Triticum turgidum
Source: MapMan bin assignment (PLAZA 5.0)

Genes assigned to this bin (6):
TRITD3Av1G065940, TRITD3Bv1G071530, TRITD5Av1G158230, TRITD5Bv1G146860, TRITD6Av1G085020, TRITD6Bv1G087200

MapMan bin: RNA processing > ribonuclease activities > endoribonuclease (RNase Z)
Identifier: 16.6.1
Parent bin: RNA processing > ribonuclease activities
